Pathway: Propanoate metabolism - Pontibacillus chungwhensis
KEGG pathway pchu00640
Organism: Pontibacillus chungwhensis (Prokaryotes > Bacteria > Bacilli > Pontibacillus)
Genes are placed on KEGG's reference pathway by orthology. The organism may not use every step.
Class: Metabolism > Carbohydrate metabolism

Propanoyl-CoA metabolism, propanoyl-CoA => succinyl-CoA (module M00741, partly present)
(1) Propanoyl-CoA => (S)-Methylmalonyl-CoA. ATP + Propanoyl-CoA + HCO3- <=> ADP + Orthophosphate + (S)-Methylmalonyl-CoA (R01859, EC 6.4.1.3). Catalysed by propionyl-CoA carboxylase beta subunit: QNI29_12405.
(2) (S)-Methylmalonyl-CoA <=> (R)-Methylmalonyl-CoA. (R)-Methylmalonyl-CoA <=> (S)-Methylmalonyl-CoA (R02765, EC 5.1.99.1). Catalysed by methylmalonyl-CoA/ethylmalonyl-CoA epimerase: QNI29_17315.
(3) (R)-Methylmalonyl-CoA <=> Succinyl-CoA (R00833, EC 5.4.99.2). Catalysed by methylmalonyl-CoA mutase, N-terminal domain: QNI29_12415; methylmalonyl-CoA mutase, C-terminal domain: mce (QNI29_12410).

Further reactions
* Propanoyl-CoA <=> Propenoyl-CoA. Electron-transferring flavoprotein + Propanoyl-CoA <=> Reduced electron-transferring flavoprotein + Propenoyl-CoA (R04432, EC 1.3.8.1). Catalysed by butyryl-CoA dehydrogenase: QNI29_19625.
* Propenoyl-CoA <=> 3-Hydroxypropionyl-CoA. 3-Hydroxypropionyl-CoA <=> Propenoyl-CoA + H2O (R03045, EC 4.2.1.17). Catalysed by enoyl-CoA hydratase: QNI29_13970.
* Oxaloacetate + Propanoyl-CoA <=> 2-Methylcitrate. 2-Methylcitrate + CoA <=> Propanoyl-CoA + Oxaloacetate + H2O (R00931, EC 2.3.3.5). Catalysed by 2-methylcitrate synthase: citZ (QNI29_15810).
* Propanoyl-CoA <=> Propionyladenylate. Propionyladenylate + CoA <=> AMP + Propanoyl-CoA (R00926, EC 6.2.1.1). Catalysed by acetyl-CoA synthetase: acsA (QNI29_00130), QNI29_02755.
* Propionyladenylate <=> Propanoate. ATP + Propanoate <=> Diphosphate + Propionyladenylate (R01354, EC 6.2.1.1). Catalysed by acetyl-CoA synthetase: acsA, QNI29_02755.
* Propanoyl phosphate <=> Propanoyl-CoA. Propanoyl-CoA + Orthophosphate <=> Propanoyl phosphate + CoA (R00921, EC 2.3.1.8). Catalysed by phosphate acetyltransferase: pta (QNI29_19715).
* 2-Oxobutanoate <=> Propanoyl-CoA. 2-Oxobutanoate + CoA <=> Propanoyl-CoA + Formate (R06987, EC 2.3.1.54). Catalysed by formate C-acetyltransferase: pflB (QNI29_13875).
* Thiamin diphosphate + 2-Oxobutanoate => 2-(alpha-Hydroxypropyl)thiamine diphosphate. 2-Oxobutanoate + Thiamin diphosphate <=> 2-(alpha-Hydroxypropyl)thiamine diphosphate + CO2 (R10996, EC 1.2.4.4). Catalysed by 2-oxoisovalerate dehydrogenase E1 component subunit alpha: QNI29_14055; 2-oxoisovalerate dehydrogenase E1 component subunit beta: QNI29_14050, QNI29_12965.
* 2-(alpha-Hydroxypropyl)thiamine diphosphate + Enzyme N6-(lipoyl)lysine <=> Enzyme N6-(S-propyldihydrolipoyl)lysine + Thiamin diphosphate (R10997, EC 1.2.4.4). Catalysed by 2-oxoisovalerate dehydrogenase E1 component subunit alpha: QNI29_14055; 2-oxoisovalerate dehydrogenase E1 component subunit beta: QNI29_14050, QNI29_12965.
* Enzyme N6-(S-propyldihydrolipoyl)lysine => Enzyme N6-(dihydrolipoyl)lysine + Propanoyl-CoA. Propanoyl-CoA + Enzyme N6-(dihydrolipoyl)lysine <=> CoA + Enzyme N6-(S-propyldihydrolipoyl)lysine (R10998, EC 2.3.1.168). Catalysed by 2-oxoisovalerate dehydrogenase E2 component (dihydrolipoyl transacylase): QNI29_14045.
* Enzyme N6-(dihydrolipoyl)lysine => Enzyme N6-(lipoyl)lysine. Enzyme N6-(dihydrolipoyl)lysine + NAD+ <=> Enzyme N6-(lipoyl)lysine + NADH + H+ (R07618, EC 1.8.1.4). Catalysed by dihydrolipoyl dehydrogenase: lpdA (QNI29_09155), QNI29_12955, lpdA (QNI29_14060).
* Propanoate <=> Propanoyl phosphate. ATP + Propanoate <=> ADP + Propanoyl phosphate (R01353, EC 2.7.2.1). Catalysed by acetate kinase: QNI29_15965.
* Propenoyl-CoA => Propanoyl-CoA. Propanoyl-CoA + NADP+ <=> Propenoyl-CoA + NADPH + H+ (R00919, EC 1.3.1.-). Catalysed by acrylyl-CoA reductase (NADPH): QNI29_08540.
* beta-Alanine <=> 3-Oxopropanoate. beta-Alanine + 2-Oxoglutarate <=> 3-Oxopropanoate + L-Glutamate (R00908, EC 2.6.1.19). Catalysed by 4-aminobutyrate aminotransferase: QNI29_17595.
* Acetyl-CoA => Malonyl-CoA. ATP + Acetyl-CoA + HCO3- <=> ADP + Orthophosphate + Malonyl-CoA (R00742, EC 6.4.1.2). Catalysed by acetyl-CoA carboxylase, biotin carboxylase subunit: QNI29_10665, accC (QNI29_14180); acetyl-CoA carboxylase carboxyl transferase subunit alpha: accA (QNI29_15840); acetyl-CoA carboxylase carboxyl transferase subunit beta: accD (QNI29_15845); acetyl-CoA carboxylase biotin carboxyl carrier protein: QNI29_10670, accB (QNI29_14185).
* Succinate <=> Succinyl-CoA. ATP + Succinate + CoA <=> ADP + Orthophosphate + Succinyl-CoA (R00405, EC 6.2.1.5). Catalysed by succinyl-CoA synthetase alpha subunit: sucD (QNI29_09900); succinyl-CoA synthetase beta subunit: sucC (QNI29_09895).
* 2-Hydroxybutanoic acid <=> 2-Oxobutanoate. 2-Hydroxybutanoic acid + NAD+ <=> 2-Oxobutanoate + NADH + H+ (R01000, EC 1.1.1.27). Catalysed by L-lactate dehydrogenase: QNI29_14460.
* Glycerone phosphate => Methylglyoxal. Glycerone phosphate <=> Methylglyoxal + Orthophosphate (R01016, EC 4.2.3.3). Catalysed by methylglyoxal synthase: mgsA (QNI29_11435).
* (S)-Lactaldehyde <=> Methylglyoxal. (S)-Lactaldehyde + NADP+ <=> Methylglyoxal + NADPH + H+ (R02260, EC 1.1.1.283). Catalysed by methylglyoxal/glyoxal reductase: QNI29_03840, QNI29_17960.
